Organism: Paenibacillus albiflavus. Proteins placed by automatic annotation (unreviewed entries).

Sub-pathway: L-glutamate 5-semialdehyde from L-glutamate
Step 1 of 2: glutamate 5-kinase (EC 2.7.2.11). Genes: proB (E0485_02480, A0A4V2WPX7)
  L-glutamate + ATP = L-glutamyl 5-phosphate + ADP [RHEA:14877]
Step 2 of 2: glutamate-5-semialdehyde dehydrogenase (EC 1.2.1.41). Genes: proA (E0485_02485, A0A4R4ENH8)
  L-glutamate 5-semialdehyde + phosphate + NADP(+) = L-glutamyl 5-phosphate + NADPH + H(+) [RHEA:19541]

Sub-pathway: L-glutamate 5-semialdehyde from L-ornithine
Step 1 of 1: ornithine aminotransferase (EC 2.6.1.13). Genes: rocD (E0485_09810, A0A4R4EHV9)
  a 2-oxocarboxylate + L-ornithine = L-glutamate 5-semialdehyde + an L-alpha-amino acid [RHEA:13877]

Sub-pathway: L-proline from L-glutamate 5-semialdehyde
Step 1 of 1: pyrroline-5-carboxylate reductase (EC 1.5.1.2). Genes: proC (E0485_11270, A0A4R4EBJ0), proC (E0485_02490, A0A4R4ELM2)
  L-proline + NAD(+) = (S)-1-pyrroline-5-carboxylate + NADH + 2 H(+) [RHEA:14105]
  L-proline + NADP(+) = (S)-1-pyrroline-5-carboxylate + NADPH + 2 H(+) [RHEA:14109]

Pathway: L-proline biosynthesis (amino-acid biosynthesis) in Paenibacillus albiflavus.
